Organism: Cenchrus purpureus
Source: MapMan bin assignment (PLAZA 5.0)

Genes assigned to this bin (2):
- GWHGAORA023423
- GWHGAORA023427

MapMan bin: Cell cycle organisation > mitosis and meiosis > meiotic recombination > meiotic double strand break initiation > accessory protein (PRD1/MEI1)
Identifier: 13.3.5.2.2
Parent bin: Cell cycle organisation > mitosis and meiosis > meiotic recombination > meiotic double strand break initiation
